Pentose phosphate pathway in Eggerthella lenta 16A
Subsystem of AGORA2 Eggerthella lenta 16A, a genome-scale metabolic model of Eggerthella lenta 16A, version 2.01. It holds 11 reactions and 22 genes.

- Sedoheptulose 1,7-bisphosphate <=> Dihydroxyacetone phosphate + D-Erythrose 4-phosphate in the cytosol. Sedoheptulose 1,7-bisphosphate D-glyceraldehyde-3-phosphate-lyase (EC 4.1.2.13), encoded by Eggerthella_lenta_16A.CDS.76 or Eggerthella_lenta_16A.CDS.76_CDS.
- Glyceraldehyde 3-phosphate + Sedoheptulose 7-phosphate <=> D-Erythrose 4-phosphate + D-Fructose 6-phosphate in the cytosol. Transaldolase (EC 2.2.1.2), encoded by Eggerthella_lenta_16A.CDS.2576 or Eggerthella_lenta_16A.CDS.2576_CDS.
- D-Erythrose 4-phosphate + D-xylulose 5-phosphate(2-) <=> D-Fructose 6-phosphate + Glyceraldehyde 3-phosphate in the cytosol. Transketolase (EC 2.2.1.1), encoded by (Eggerthella_lenta_16A.CDS.724_CDS or Eggerthella_lenta_16A.CDS.724) or (Eggerthella_lenta_16A.CDS.723 or Eggerthella_lenta_16A.CDS.723_CDS).
- alpha-D-Ribose 5-phosphate + D-xylulose 5-phosphate(2-) <=> Glyceraldehyde 3-phosphate + Sedoheptulose 7-phosphate in the cytosol. Transketolase (EC 2.2.1.1), encoded by (Eggerthella_lenta_16A.CDS.724_CDS or Eggerthella_lenta_16A.CDS.724) or (Eggerthella_lenta_16A.CDS.723 or Eggerthella_lenta_16A.CDS.723_CDS).
- beta D-glucose + NAD+ <=> Gluconolactone + H+ + NADH in the cytosol. beta-D-Glucose:NAD+ 1-oxoreductase (EC 1.1.1.47), encoded by (Eggerthella_lenta_16A.CDS.414 or Eggerthella_lenta_16A.CDS.414_CDS) or (Eggerthella_lenta_16A.CDS.414 or Eggerthella_lenta_16A.CDS.414_CDS).
- beta D-glucose + NADP+ <=> Gluconolactone + H+ + NADPH in the cytosol. beta-D-Glucose:NADP+ 1-oxoreductase (EC 1.1.1.47), encoded by (Eggerthella_lenta_16A.CDS.414_CDS or Eggerthella_lenta_16A.CDS.414) or (Eggerthella_lenta_16A.CDS.414 or Eggerthella_lenta_16A.CDS.414_CDS).
- 6-phospho-D-glucono-1,5-lactone + H2O => 6-Phospho-D-gluconate + H+ in the cytosol. 6-Phosphogluconolactonase (EC 3.1.1.31), encoded by Eggerthella_lenta_16A.CDS.2758_CDS or Eggerthella_lenta_16A.CDS.2758.
- ATP + alpha-D-Ribose 5-phosphate <=> AMP + H+ + 5-Phospho-alpha-D-ribose 1-diphosphate in the cytosol. Phosphoribosylpyrophosphate Synthetase (EC 2.7.6.1), encoded by Eggerthella_lenta_16A.CDS.1006_CDS or Eggerthella_lenta_16A.CDS.1006.
- ATP + D-ribulose => ADP + H+ + D-ribulose 5-phosphate(2-) in the cytosol. D-Ribulokinase (EC 2.7.1.47), encoded by Eggerthella_lenta_16A.CDS.1244 or Eggerthella_lenta_16A.CDS.1244_CDS.
- D-ribulose 5-phosphate(2-) <=> D-xylulose 5-phosphate(2-) in the cytosol. Ribulose 5-Phosphate 3-Epimerase (EC 5.1.3.1), encoded by (Eggerthella_lenta_16A.CDS.195_CDS or Eggerthella_lenta_16A.CDS.195) or (Eggerthella_lenta_16A.CDS.3115_CDS or Eggerthella_lenta_16A.CDS.3115).
- alpha-D-Ribose 5-phosphate <=> D-ribulose 5-phosphate(2-) in the cytosol. Ribose-5-Phosphate Isomerase (EC 5.3.1.6), encoded by Eggerthella_lenta_16A.CDS.3176 or Eggerthella_lenta_16A.CDS.3176_CDS.